A KEGG organism pathway
Organism: Francisella orientalis Toba 04 (Prokaryotes > Bacteria > other Gammaproteobacteria > Francisella)
The steps and any description are KEGG's general ones. This genome's genes are matched to them by orthology.

Reactions:
- Ammonia => L-Glutamine. ATP + L-Glutamate + Ammonia <=> ADP + Orthophosphate + L-Glutamine (R00253, EC 6.3.1.2). Catalysed by glutamine synthetase: OOM_0153.
- L-Glutamate <=> Ammonia. L-Glutamate + NADP+ + H2O <=> 2-Oxoglutarate + Ammonia + NADPH + H+ (R00248, EC 1.4.1.4). Catalysed by glutamate dehydrogenase (NADP+): OOM_0696.
- CO2 => HCO3-. HCO3- + H+ <=> CO2 + H2O (R10092, EC 4.2.1.1). Catalysed by carbonic anhydrase: OOM_1314.

Name of this pathway: Nitrogen metabolism - Francisella orientalis Toba 04
KEGG pathway fna00910
Class: Metabolism > Energy metabolism
